ATP6V0C: predicted functional interactions
Reactome functional interaction network. Organism: Homo sapiens.

- ATP6V0C has a predicted functional interaction (classifier score) with CCDC115 (0.89), RNASEK (0.94), TMEM199 (0.89).